Organism: Lupinus albus
Source: MapMan bin assignment (PLAZA 5.0)

Control (171):
Lalb_Chr03g0036331, Lalb_Chr16g0391521, Lalb_Chr10g0094861, Lalb_Chr16g0384631, Lalb_Chr13g0297981, Lalb_Chr09g0326491, Lalb_Chr20g0110801, Lalb_Chr21g0312561, Lalb_Chr19g0129331, Lalb_Chr18g0060011, Lalb_Chr08g0241201, Lalb_Chr08g0241211, Lalb_Chr01g0012561, Lalb_Chr16g0381791, Lalb_Chr07g0183281, Lalb_Chr24g0398001, Lalb_Chr16g0392151, Lalb_Chr14g0370801, Lalb_Chr18g0050501, Lalb_Chr02g0160501, Lalb_Chr24g0399471, Lalb_Chr22g0351281, Lalb_Chr01g0022331, Lalb_Chr21g0306291, Lalb_Chr01g0008271,
Lalb_Chr12g0201341, Lalb_Chr04g0262591, Lalb_Chr18g0058351, Lalb_Chr07g0182511, Lalb_Chr08g0242391, Lalb_Chr05g0213671, Lalb_Chr05g0222991, Lalb_Chr23g0267361, Lalb_Chr03g0042351, Lalb_Chr05g0219101, Lalb_Chr19g0136311, Lalb_Chr05g0223001, Lalb_Chr15g0082551, Lalb_Chr05g0228471, Lalb_Chr13g0297391, Lalb_Chr09g0333881, Lalb_Chr14g0371611, Lalb_Chr13g0294181, Lalb_Chr16g0378471, Lalb_Chr12g0199701, Lalb_Chr14g0368221, Lalb_Chr11g0062771, Lalb_Chr04g0252971, Lalb_Chr13g0290321, Lalb_Chr16g0382471,
Lalb_Chr11g0066101, Lalb_Chr08g0243181, Lalb_Chr24g0393081, Lalb_Chr15g0077241, Lalb_Chr05g0210901, Lalb_Chr03g0041751, Lalb_Chr20g0120271, Lalb_Chr16g0388091, Lalb_Chr06g0165511, Lalb_Chr05g0228391, Lalb_Chr02g0155631, Lalb_Chr24g0397521, Lalb_Chr09g0320211, Lalb_Chr21g0308421, Lalb_Chr18g0047231, Lalb_Chr01g0004971, Lalb_Chr18g0057791, Lalb_Chr22g0353311, Lalb_Chr23g0270101, Lalb_Chr07g0189151, Lalb_Chr16g0378831, Lalb_Chr03g0033701, Lalb_Chr22g0361611, Lalb_Chr20g0122431, Lalb_Chr05g0216591,
Lalb_Chr19g0125891, Lalb_Chr01g0008261, Lalb_Chr05g0211901, Lalb_Chr12g0210711, Lalb_Chr03g0031731, Lalb_Chr12g0207831, Lalb_Chr03g0026661, Lalb_Chr01g0022191, Lalb_Chr10g0095581, Lalb_Chr11g0061231, Lalb_Chr05g0216481, Lalb_Chr09g0323281, Lalb_Chr17g0347661, Lalb_Chr12g0201331, Lalb_Chr16g0388801, Lalb_Chr01g0004641, Lalb_Chr06g0167641, Lalb_Chr08g0246151, Lalb_Chr05g0217191, Lalb_Chr03g0032201, Lalb_Chr08g0238011, Lalb_Chr19g0133191, Lalb_Chr09g0326151, Lalb_Chr17g0349061, Lalb_Chr11g0068711,
Lalb_Chr14g0375161, Lalb_Chr19g0136301, Lalb_Chr01g0003691, Lalb_Chr16g0378701, Lalb_Chr03g0027791, Lalb_Chr15g0088661, Lalb_Chr14g0368441, Lalb_Chr14g0365621, Lalb_Chr04g0247651, Lalb_Chr20g0110061, Lalb_Chr20g0108631, Lalb_Chr02g0151151, Lalb_Chr05g0213431, Lalb_Chr03g0027731, Lalb_Chr14g0366521, Lalb_Chr01g0020151, Lalb_Chr07g0187341, Lalb_Chr06g0165041, Lalb_Chr08g0245431, Lalb_Chr16g0377251, Lalb_Chr01g0000931, Lalb_Chr04g0264601, Lalb_Chr24g0397421, Lalb_Chr11g0065101, Lalb_Chr02g0142411,
Lalb_Chr10g0106101, Lalb_Chr06g0165591, Lalb_Chr12g0208681, Lalb_Chr09g0321281, Lalb_Chr21g0310821, Lalb_Chr19g0132941, Lalb_Chr11g0063951, Lalb_Chr07g0177631, Lalb_Chr23g0267491, Lalb_Chr22g0356271, Lalb_Chr13g0299811, Lalb_Chr04g0247411, Lalb_Chr10g0106011, Lalb_Chr05g0226311, Lalb_Chr09g0328901, Lalb_Chr11g0062701, Lalb_Chr06g0170051, Lalb_Chr02g0150761, Lalb_Chr08g0243821, Lalb_Chr19g0139961, Lalb_Chr01g0017891, Lalb_Chr01g0021671, Lalb_Chr09g0319741, Lalb_Chr09g0323111, Lalb_Chr10g0101501,
Lalb_Chr06g0175741, Lalb_Chr19g0127451, Lalb_Chr03g0029081, Lalb_Chr03g0028341, Lalb_Chr05g0213341, Lalb_Chr22g0351131, Lalb_Chr01g0021471, Lalb_Chr09g0334061, Lalb_Chr23g0267291, Lalb_Chr07g0180761, Lalb_Chr19g0136871, Lalb_Chr25g0288081, Lalb_Chr08g0246851, Lalb_Chr02g0145361, Lalb_Chr03g0040601, Lalb_Chr04g0249321, Lalb_Chr01g0004631, Lalb_Chr20g0108171, Lalb_Chr19g0136841, Lalb_Chr03g0031871, Lalb_Chr09g0334821

DNA replication (104):
Lalb_Chr18g0054251, Lalb_Chr01g0000781, Lalb_Chr04g0264181, Lalb_Chr21g0309181, Lalb_Chr04g0259941, Lalb_Chr04g0252271, Lalb_Chr10g0104591, Lalb_Chr01g0004131, Lalb_Chr07g0187001, Lalb_Chr02g0152301, Lalb_Chr20g0110441, Lalb_Chr24g0397081, Lalb_Chr01g0000771, Lalb_Chr19g0136661, Lalb_Chr18g0053221, Lalb_Chr25g0288301, Lalb_Chr21g0313811, Lalb_Chr19g0136941, Lalb_Chr04g0251171, Lalb_Chr10g0095461, Lalb_Chr12g0204311, Lalb_Chr08g0232511, Lalb_Chr16g0376971, Lalb_Chr01g0005801, Lalb_Chr21g0309151,
Lalb_Chr19g0136451, Lalb_Chr17g0345031, Lalb_Chr03g0040711, Lalb_Chr09g0323231, Lalb_Chr15g0082601, Lalb_Chr14g0372291, Lalb_Chr17g0340601, Lalb_Chr21g0314581, Lalb_Chr02g0147421, Lalb_Chr10g0095561, Lalb_Chr13g0291151, Lalb_Chr19g0140281, Lalb_Chr01g0003601, Lalb_Chr03g0041521, Lalb_Chr05g0221631, Lalb_Chr02g0146751, Lalb_Chr04g0262801, Lalb_Chr20g0112951, Lalb_Chr20g0115601, Lalb_Chr03g0024291, Lalb_Chr20g0109181, Lalb_Chr15g0085871, Lalb_Chr18g0050611, Lalb_Chr20g0122951, Lalb_Chr13g0291141,
Lalb_Chr22g0353701, Lalb_Chr21g0314941, Lalb_Chr07g0179611, Lalb_Chr23g0265011, Lalb_Chr12g0197221, Lalb_Chr06g0167231, Lalb_Chr15g0079011, Lalb_Chr22g0360471, Lalb_Chr14g0362241, Lalb_Chr03g0026551, Lalb_Chr08g0241231, Lalb_Chr01g0020751, Lalb_Chr04g0259381, Lalb_Chr02g0146251, Lalb_Chr24g0398621, Lalb_Chr04g0264211, Lalb_Chr12g0204271, Lalb_Chr13g0302831, Lalb_Chr03g0042311, Lalb_Chr24g0402451, Lalb_Chr02g0145641, Lalb_Chr19g0129351, Lalb_Chr17g0344991, Lalb_Chr08g0239111, Lalb_Chr04g0263411,
Lalb_Chr13g0304081, Lalb_Chr03g0025441, Lalb_Chr07g0188661, Lalb_Chr15g0084701, Lalb_Chr17g0346251, Lalb_Chr10g0098211, Lalb_Chr12g0203281, Lalb_Chr11g0067831, Lalb_Chr19g0138871, Lalb_Chr03g0027081, Lalb_Chr13g0296501, Lalb_Chr04g0264221, Lalb_Chr25g0285731, Lalb_Chr16g0391581, Lalb_Chr02g0152091, Lalb_Chr22g0350991, Lalb_Chr11g0065951, Lalb_Chr07g0180521, Lalb_Chr22g0353691, Lalb_Chr01g0000731, Lalb_Chr23g0272641, Lalb_Chr11g0064231, Lalb_Chr04g0264231, Lalb_Chr04g0264191, Lalb_Chr09g0333241,
Lalb_Chr18g0051851, Lalb_Chr16g0380751, Lalb_Chr07g0189121, Lalb_Chr02g0157371

Mitosis and meiosis (199):
Lalb_Chr01g0000031, Lalb_Chr01g0000751, Lalb_Chr01g0000761, Lalb_Chr01g0008021, Lalb_Chr01g0008031, Lalb_Chr01g0009271, Lalb_Chr01g0009291, Lalb_Chr01g0009981, Lalb_Chr01g0013761, Lalb_Chr01g0015201, Lalb_Chr01g0020641, Lalb_Chr01g0021121, Lalb_Chr01g0023271, Lalb_Chr02g0147191, Lalb_Chr02g0147201, Lalb_Chr02g0151001, Lalb_Chr02g0156251, Lalb_Chr02g0156531, Lalb_Chr02g0158441, Lalb_Chr03g0027851, Lalb_Chr03g0028581, Lalb_Chr03g0029561, Lalb_Chr03g0031181, Lalb_Chr03g0031901, Lalb_Chr03g0033951,
Lalb_Chr03g0034121, Lalb_Chr03g0034531, Lalb_Chr03g0035861, Lalb_Chr03g0038031, Lalb_Chr03g0040531, Lalb_Chr03g0040541, Lalb_Chr04g0248341, Lalb_Chr04g0248951, Lalb_Chr04g0249821, Lalb_Chr04g0249831, Lalb_Chr04g0250511, Lalb_Chr04g0253401, Lalb_Chr04g0263921, Lalb_Chr04g0264431, Lalb_Chr05g0210771, Lalb_Chr05g0211471, Lalb_Chr05g0214721, Lalb_Chr05g0216811, Lalb_Chr05g0216821, Lalb_Chr05g0218181, Lalb_Chr05g0218361, Lalb_Chr05g0218461, Lalb_Chr05g0220271, Lalb_Chr06g0166281, Lalb_Chr06g0169891,
Lalb_Chr06g0170461, Lalb_Chr06g0170471, Lalb_Chr06g0170971, Lalb_Chr06g0173611, Lalb_Chr06g0173621, Lalb_Chr06g0174721, Lalb_Chr06g0174741, Lalb_Chr06g0175001, Lalb_Chr07g0176931, Lalb_Chr07g0177781, Lalb_Chr07g0180521, Lalb_Chr07g0183141, Lalb_Chr07g0183981, Lalb_Chr07g0189931, Lalb_Chr08g0230731, Lalb_Chr08g0232511, Lalb_Chr08g0237541, Lalb_Chr08g0237711, Lalb_Chr08g0241621, Lalb_Chr08g0246071, Lalb_Chr09g0320321, Lalb_Chr09g0320571, Lalb_Chr09g0323571, Lalb_Chr09g0324671, Lalb_Chr09g0327561,
Lalb_Chr09g0333481, Lalb_Chr10g0092061, Lalb_Chr10g0093721, Lalb_Chr10g0095291, Lalb_Chr10g0096911, Lalb_Chr10g0096921, Lalb_Chr10g0101751, Lalb_Chr10g0102381, Lalb_Chr10g0102391, Lalb_Chr10g0103951, Lalb_Chr10g0104241, Lalb_Chr10g0104611, Lalb_Chr10g0105231, Lalb_Chr10g0105241, Lalb_Chr10g0106571, Lalb_Chr10g0106581, Lalb_Chr11g0063521, Lalb_Chr11g0068591, Lalb_Chr11g0068891, Lalb_Chr11g0071861, Lalb_Chr11g0075041, Lalb_Chr11g0075201, Lalb_Chr11g0075871, Lalb_Chr12g0195841, Lalb_Chr12g0196611,
Lalb_Chr12g0196621, Lalb_Chr12g0197221, Lalb_Chr12g0203421, Lalb_Chr12g0203581, Lalb_Chr12g0204461, Lalb_Chr12g0208421, Lalb_Chr12g0210541, Lalb_Chr13g0297171, Lalb_Chr13g0300771, Lalb_Chr13g0302571, Lalb_Chr13g0302831, Lalb_Chr14g0361791, Lalb_Chr14g0362241, Lalb_Chr14g0365031, Lalb_Chr14g0373341, Lalb_Chr14g0374441, Lalb_Chr15g0078831, Lalb_Chr15g0078851, Lalb_Chr15g0083171, Lalb_Chr15g0084951, Lalb_Chr15g0088251, Lalb_Chr16g0376851, Lalb_Chr16g0377031, Lalb_Chr16g0379501, Lalb_Chr16g0379511,
Lalb_Chr16g0379921, Lalb_Chr16g0380061, Lalb_Chr16g0380071, Lalb_Chr16g0380751, Lalb_Chr16g0389711, Lalb_Chr16g0391371, Lalb_Chr16g0392221, Lalb_Chr16g0392231, Lalb_Chr17g0338141, Lalb_Chr17g0339581, Lalb_Chr17g0342031, Lalb_Chr17g0342471, Lalb_Chr17g0345771, Lalb_Chr17g0346001, Lalb_Chr17g0346261, Lalb_Chr18g0047601, Lalb_Chr18g0051631, Lalb_Chr18g0051641, Lalb_Chr18g0051651, Lalb_Chr18g0054391, Lalb_Chr18g0055621, Lalb_Chr18g0056351, Lalb_Chr18g0057331, Lalb_Chr18g0057341, Lalb_Chr18g0057351,
Lalb_Chr19g0128151, Lalb_Chr19g0128161, Lalb_Chr19g0130861, Lalb_Chr19g0133131, Lalb_Chr19g0133161, Lalb_Chr19g0133711, Lalb_Chr19g0135161, Lalb_Chr19g0136061, Lalb_Chr19g0136071, Lalb_Chr19g0139701, Lalb_Chr20g0111011, Lalb_Chr20g0114611, Lalb_Chr20g0117381, Lalb_Chr20g0119541, Lalb_Chr20g0120121, Lalb_Chr20g0122011, Lalb_Chr20g0123381, Lalb_Chr20g0123401, Lalb_Chr20g0123591, Lalb_Chr21g0306041, Lalb_Chr21g0309081, Lalb_Chr21g0309181, Lalb_Chr21g0312661, Lalb_Chr21g0312871, Lalb_Chr21g0318701,
Lalb_Chr22g0349841, Lalb_Chr22g0353991, Lalb_Chr22g0360411, Lalb_Chr22g0360501, Lalb_Chr22g0360891, Lalb_Chr22g0361371, Lalb_Chr23g0268251, Lalb_Chr23g0270831, Lalb_Chr23g0271001, Lalb_Chr23g0272041, Lalb_Chr23g0272771, Lalb_Chr23g0273321, Lalb_Chr23g0273351, Lalb_Chr24g0394531, Lalb_Chr24g0395761, Lalb_Chr24g0395871, Lalb_Chr24g0397601, Lalb_Chr24g0402031, Lalb_Chr24g0402451, Lalb_Chr25g0278901, Lalb_Chr25g0279861, Lalb_Chr25g0286791, Lalb_Chr25g0287581, Lalb_Chr25g0288301

Cytokinesis (160):
Lalb_Chr00c48g0412991, Lalb_Chr01g0004031, Lalb_Chr01g0004081, Lalb_Chr01g0006161, Lalb_Chr01g0007141, Lalb_Chr01g0008851, Lalb_Chr01g0010621, Lalb_Chr01g0013411, Lalb_Chr01g0018941, Lalb_Chr01g0021771, Lalb_Chr01g0022401, Lalb_Chr02g0141311, Lalb_Chr02g0144171, Lalb_Chr02g0145311, Lalb_Chr02g0148221, Lalb_Chr02g0148231, Lalb_Chr02g0149941, Lalb_Chr02g0150271, Lalb_Chr02g0152081, Lalb_Chr02g0152941, Lalb_Chr02g0156231, Lalb_Chr02g0157001, Lalb_Chr02g0158881, Lalb_Chr03g0027021, Lalb_Chr03g0027051,
Lalb_Chr03g0031741, Lalb_Chr03g0040881, Lalb_Chr03g0041851, Lalb_Chr03g0041861, Lalb_Chr04g0248141, Lalb_Chr04g0249021, Lalb_Chr04g0259101, Lalb_Chr04g0260721, Lalb_Chr04g0260731, Lalb_Chr05g0213441, Lalb_Chr05g0214341, Lalb_Chr05g0217391, Lalb_Chr05g0218811, Lalb_Chr05g0219761, Lalb_Chr05g0220811, Lalb_Chr05g0224091, Lalb_Chr05g0224401, Lalb_Chr05g0224561, Lalb_Chr05g0225241, Lalb_Chr05g0225361, Lalb_Chr05g0226321, Lalb_Chr06g0164221, Lalb_Chr06g0164371, Lalb_Chr06g0166161, Lalb_Chr06g0166371,
Lalb_Chr06g0168911, Lalb_Chr06g0174931, Lalb_Chr06g0175281, Lalb_Chr07g0177671, Lalb_Chr07g0177961, Lalb_Chr07g0178331, Lalb_Chr07g0181401, Lalb_Chr07g0186651, Lalb_Chr07g0189831, Lalb_Chr07g0193361, Lalb_Chr07g0194031, Lalb_Chr08g0232441, Lalb_Chr08g0233191, Lalb_Chr08g0242591, Lalb_Chr08g0243641, Lalb_Chr09g0323381, Lalb_Chr09g0324041, Lalb_Chr09g0324511, Lalb_Chr09g0324641, Lalb_Chr09g0328031, Lalb_Chr09g0328141, Lalb_Chr09g0328761, Lalb_Chr09g0329601, Lalb_Chr09g0330821, Lalb_Chr09g0332401,
Lalb_Chr09g0332821, Lalb_Chr10g0094661, Lalb_Chr10g0096411, Lalb_Chr10g0096581, Lalb_Chr10g0096731, Lalb_Chr10g0099901, Lalb_Chr10g0099911, Lalb_Chr10g0100541, Lalb_Chr10g0106471, Lalb_Chr11g0064081, Lalb_Chr11g0071621, Lalb_Chr12g0196551, Lalb_Chr12g0196821, Lalb_Chr12g0197281, Lalb_Chr12g0199941, Lalb_Chr12g0200701, Lalb_Chr12g0205361, Lalb_Chr13g0294971, Lalb_Chr13g0303761, Lalb_Chr13g0303981, Lalb_Chr14g0362171, Lalb_Chr14g0366051, Lalb_Chr14g0370971, Lalb_Chr14g0371251, Lalb_Chr14g0373581,
Lalb_Chr14g0374741, Lalb_Chr15g0081761, Lalb_Chr15g0085581, Lalb_Chr15g0087081, Lalb_Chr15g0087091, Lalb_Chr15g0087141, Lalb_Chr16g0378721, Lalb_Chr16g0379901, Lalb_Chr16g0382631, Lalb_Chr16g0383241, Lalb_Chr16g0384351, Lalb_Chr16g0386161, Lalb_Chr16g0386331, Lalb_Chr16g0387481, Lalb_Chr16g0389611, Lalb_Chr16g0390321, Lalb_Chr16g0390671, Lalb_Chr17g0338971, Lalb_Chr17g0339171, Lalb_Chr17g0342011, Lalb_Chr17g0342691, Lalb_Chr17g0348711, Lalb_Chr18g0045651, Lalb_Chr18g0055771, Lalb_Chr18g0057731,
Lalb_Chr18g0057821, Lalb_Chr18g0059851, Lalb_Chr18g0060111, Lalb_Chr19g0131271, Lalb_Chr19g0131301, Lalb_Chr19g0133321, Lalb_Chr19g0134711, Lalb_Chr19g0137511, Lalb_Chr20g0113361, Lalb_Chr20g0119911, Lalb_Chr20g0122131, Lalb_Chr20g0122651, Lalb_Chr21g0305301, Lalb_Chr21g0307521, Lalb_Chr21g0308361, Lalb_Chr21g0308751, Lalb_Chr21g0312151, Lalb_Chr21g0313501, Lalb_Chr21g0313661, Lalb_Chr21g0317091, Lalb_Chr22g0351121, Lalb_Chr22g0352491, Lalb_Chr22g0357111, Lalb_Chr23g0268911, Lalb_Chr23g0269761,
Lalb_Chr23g0273841, Lalb_Chr24g0393321, Lalb_Chr24g0395701, Lalb_Chr24g0396381, Lalb_Chr24g0397731, Lalb_Chr24g0397921, Lalb_Chr24g0402411, Lalb_Chr25g0280711, Lalb_Chr25g0287651, Lalb_Chr25g0289711

Organellar DNA replication (32):
Lalb_Chr17g0340411, Lalb_Chr04g0247731, Lalb_Chr07g0180891, Lalb_Chr02g0144701, Lalb_Chr04g0263001, Lalb_Chr24g0399181, Lalb_Chr14g0375371, Lalb_Chr01g0017231, Lalb_Chr03g0031571, Lalb_Chr05g0230261, Lalb_Chr10g0096161, Lalb_Chr15g0078501, Lalb_Chr03g0035881, Lalb_Chr22g0361201, Lalb_Chr04g0248571, Lalb_Chr24g0396201, Lalb_Chr16g0384491, Lalb_Chr18g0058241, Lalb_Chr14g0365791, Lalb_Chr06g0167581, Lalb_Chr04g0256301, Lalb_Chr18g0049911, Lalb_Chr08g0232301, Lalb_Chr02g0142441, Lalb_Chr10g0096011,
Lalb_Chr01g0000171, Lalb_Chr15g0088941, Lalb_Chr13g0299651, Lalb_Chr04g0261981, Lalb_Chr13g0302421, Lalb_Chr01g0007041, Lalb_Chr02g0150721

Organelle division (50):
Lalb_Chr07g0189431, Lalb_Chr14g0369691, Lalb_Chr03g0038781, Lalb_Chr20g0111581, Lalb_Chr15g0090321, Lalb_Chr04g0248101, Lalb_Chr03g0024251, Lalb_Chr02g0142781, Lalb_Chr19g0140141, Lalb_Chr18g0060391, Lalb_Chr17g0348011, Lalb_Chr24g0398791, Lalb_Chr25g0288341, Lalb_Chr24g0398561, Lalb_Chr01g0009481, Lalb_Chr17g0340931, Lalb_Chr14g0365911, Lalb_Chr02g0142771, Lalb_Chr14g0370231, Lalb_Chr18g0055531, Lalb_Chr23g0265571, Lalb_Chr19g0127121, Lalb_Chr21g0306871, Lalb_Chr05g0211951, Lalb_Chr03g0028201,
Lalb_Chr03g0025871, Lalb_Chr04g0256631, Lalb_Chr01g0018171, Lalb_Chr22g0353981, Lalb_Chr10g0106721, Lalb_Chr22g0357341, Lalb_Chr01g0002831, Lalb_Chr10g0097481, Lalb_Chr00c48g0412901, Lalb_Chr05g0217841, Lalb_Chr20g0111751, Lalb_Chr00c48g0413031, Lalb_Chr10g0107201, Lalb_Chr01g0023511, Lalb_Chr03g0025341, Lalb_Chr05g0218581, Lalb_Chr04g0255821, Lalb_Chr03g0034831, Lalb_Chr20g0122931, Lalb_Chr17g0348301, Lalb_Chr22g0355421, Lalb_Chr20g0112681, Lalb_Chr01g0014881, Lalb_Chr24g0393521, Lalb_Chr05g0224711

Germline development (27):
Lalb_Chr24g0403061, Lalb_Chr15g0085041, Lalb_Chr25g0287871, Lalb_Chr08g0245441, Lalb_Chr05g0212271, Lalb_Chr10g0092311, Lalb_Chr20g0118631, Lalb_Chr15g0086031, Lalb_Chr15g0086021, Lalb_Chr08g0245451, Lalb_Chr08g0238711, Lalb_Chr19g0124551, Lalb_Chr03g0028561, Lalb_Chr18g0052141, Lalb_Chr10g0102861, Lalb_Chr15g0087421, Lalb_Chr24g0396081, Lalb_Chr19g0131931, Lalb_Chr22g0352401, Lalb_Chr08g0238701, Lalb_Chr08g0239061, Lalb_Chr16g0377191, Lalb_Chr01g0017751, Lalb_Chr22g0352391, Lalb_Chr18g0056201,
Lalb_Chr03g0033841, Lalb_Chr10g0092301

MapMan bin: Cell cycle organisation
Identifier: 13
Child terms with annotated genes: Cell cycle organisation > cell cycle control (171); Cell cycle organisation > DNA replication (104); Cell cycle organisation > mitosis and meiosis (199); Cell cycle organisation > cytokinesis (160); Cell cycle organisation > organellar DNA replication (32); Cell cycle organisation > organelle division (50); Cell cycle organisation > germline development (27)
